EMBL GEMs Neisseria arctica KH1503: Inorganic Ion Transport and Metabolism
Organism: Neisseria arctica KH1503
22 reactions and 19 genes.
The model file names no subsystems; reactions are grouped by the subsystem or pathway that their identifiers have in BiGG, VMH, KEGG or MetaCyc, so a group may be only a fragment of its pathway.

1. Calcium / sodium antiporter (1:1)
   Calcium [cytosol] + Sodium [periplasm] ⇌ Sodium [cytosol] + Calcium [periplasm]

2. Cadmium (+2) transport in via permease (no H+)
   Cadmium [periplasm] → Cadmium [cytosol]

3. Chloride transport out via proton antiport (2:1) (periplasm)
   H+ [cytosol] + 2 Chloride [periplasm] → 2 Chloride [cytosol] + H+ [periplasm]

4. Cobalt transport in via permease (no H+)
   Co2+ [periplasm] → Co2+ [cytosol]

5. Coprogen(Fe(III)) reductase
   2 Coprogen + Reduced riboflavin → 2 Coprogen unloaded (no Fe(III)) + 2 Fe2+ + 2 H+ + Riboflavin  (cytosol)

6. Coprogen unloaded secretion
   Coprogen unloaded (no Fe(III)) [cytosol] + H+ [periplasm] → H+ [cytosol] + Coprogen unloaded (no Fe(III)) [periplasm]

7. Coprogen unloaded secretion (extracellular)
   Coprogen unloaded (no Fe(III)) [periplasm] + H+ [periplasm] → H+ [cytosol] + Coprogen unloaded (no Fe(III)) [extracellular space]

8. Copper transport in via permease (no H+)
   Cu2+ [periplasm] → Cu2+ [cytosol]

9. Iron (II) transport via ABC system (periplasm)
   ATP [cytosol] + H2O [cytosol] + Fe2+ [periplasm] → ADP [cytosol] + Fe2+ [cytosol] + H+ [cytosol] + Phosphate [cytosol]
   Genes: WP_047760334.1

10. Magnesium (Mg+2) ABC transporter (ubtake, periplasm), EC 3.6.3.2
   ATP [cytosol] + H2O [cytosol] + Magnesium [periplasm] → ADP [cytosol] + H+ [cytosol] + Magnesium [cytosol] + Phosphate [cytosol]
   Genes: WP_047760903.1

11. Molybdate transport via ABC system (periplasm), EC 3.6.3.29
   ATP [cytosol] + H2O [cytosol] + Molybdate [periplasm] → ADP [cytosol] + H+ [cytosol] + Molybdate [cytosol] + Phosphate [cytosol]
   Genes: WP_047761700.1 and WP_047761701.1 and WP_047761702.1 and WP_082131264.1

12. Sodium proton antiporter (H:NA is 2) (periplasm)
   Sodium [cytosol] + 2 H+ [periplasm] → 2 H+ [cytosol] + Sodium [periplasm]
   Genes: WP_047760836.1

13. Sodium transport out via proton antiport (cytoplasm to periplasm)
   Sodium [cytosol] + H+ [periplasm] → H+ [cytosol] + Sodium [periplasm]
   Genes: WP_047760444.1 or WP_047761201.1

14. Ammonia reversible transport (periplasm)
   Ammonium [periplasm] ⇌ Ammonium [cytosol]
   Genes: WP_047761389.1 (can also be spontaneous)

15. Nitrate transport in via nitrite antiport (periplasm)
   Nitrite [cytosol] + Nitrate [periplasm] → Nitrate [cytosol] + Nitrite [periplasm]
   Genes: WP_047760098.1

16. NO transport (diffusion)
   Nitric oxide [periplasm] ⇌ Nitric oxide [cytosol]
   Genes: none (spontaneous)

17. Phosphate transport via ABC system (uptake, periplasm), EC 3.6.3.27
   ATP [cytosol] + H2O [cytosol] + Phosphate [periplasm] → ADP [cytosol] + H+ [cytosol] + 2 Phosphate [cytosol]
   Genes: WP_047760921.1 and WP_047760922.1 and WP_047760923.1 and WP_047760924.1

18. Sulfate transport via ABC system (periplasm), EC 3.6.3.25
   ATP [cytosol] + H2O [cytosol] + Sulfate [periplasm] → ADP [cytosol] + H+ [cytosol] + Phosphate [cytosol] + Sulfate [cytosol]
   Genes: WP_047761700.1 and WP_047761701.1 and WP_047761702.1 and WP_082131264.1

19. Thiosulfate transport via ABC system (periplasm), EC 3.6.3.25
   ATP [cytosol] + H2O [cytosol] + Thiosulfate [periplasm] → ADP [cytosol] + H+ [cytosol] + Phosphate [cytosol] + Thiosulfate [cytosol]
   Genes: WP_047761700.1 and WP_047761701.1 and WP_047761702.1 and WP_082131264.1

20. Zinc transport in via permease (no H+)
   Zinc [periplasm] → Zinc [cytosol]

21. Potassium transport in via proton symport (periplasm)
   H+ [periplasm] + Potassium [periplasm] → H+ [cytosol] + Potassium [cytosol]
   Genes: WP_047760919.1 or WP_047761875.1 or (WP_047760919.1 and WP_047760925.1)

22. Potassium transport out via proton antiport (periplasm)
   Potassium [cytosol] + H+ [periplasm] → H+ [cytosol] + Potassium [periplasm]
   Genes: WP_047760444.1 or WP_047761230.1